Sucrose metabolism in Candidatus Pantoea varia

Class: Glycan biosynthesis. Proteins placed by automatic annotation (unreviewed entries).

Other members. Genes: SAMN05428971_4277 (A0A1I5HRN8)
